Acetoin degradation in Nocardia neocaledoniensis

Class: Ketone degradation. Proteins placed by automatic annotation (unreviewed entries).

Other members. Genes: DFR69_101478 (A0A317P4D9)
